One subsystem of AGORA2 Corynebacterium phoceense DSM 100570, a genome-scale metabolic model of Corynebacterium phoceense DSM 100570, version 2.01: 13 reactions and 17 genes.

reaction | equation | compartment | EC | gene rule | PMID
aspartate-semialdehyde dehydrogenase | L-Aspartate 4-semialdehyde + NADP+ + phosphate ⇌ 4-Phospho-L-aspartate + H+ + NADPH | cytosol | 1.2.1.11 | BN9444_RS02820 | -
aspartate kinase | L-aspartate + ATP ⇌ 4-Phospho-L-aspartate + ADP | cytosol | 2.7.2.4 | BN9444_RS02825 | -
choline dehydrogenase | Choline + NAD+ → betaine aldehyde + H+ + NADH | cytosol | 1.1.1.-, 1.1.1.1 | BN9444_RS06475 or BN9444_RS07600 | -
homoserine kinase | ATP + L-homoserine → ADP + H+ + O-phosphonato-L-homoserine(2-) | cytosol | 2.7.1.39 | thrB [BN9444_RS07080] | -
Threonine Synthase | H2O + O-phosphonato-L-homoserine(2-) → phosphate + L-threonine | cytosol | 4.2.3.1 | thrC [BN9444_RS11300] | -
L-Threonine Deaminase | L-threonine → 2-Oxobutanoate + Ammonium | cytosol | 4.3.1.19 | ilvA [BN9444_RS10825] | -
3-Phospho-D-glycerateNAD+ 2-oxidoreductase | 3-Phospho-D-glycerate + NAD+ ⇌ 3-phosphonatooxypyruvate(3-) + H+ + NADH | cytosol | 1.1.1.95 | BN9444_RS12095 or serA [BN9444_RS07690] | -
Phosphoserine Transaminase | 3-phosphonatooxypyruvate(3-) + L-glutamate → 2-Oxoglutarate + O-Phospho-L-serine | cytosol | 2.6.1.52 | serC [BN9444_RS11520] | -
Phosphoserine Phosphatase (L-Serine) | H2O + O-Phospho-L-serine → phosphate + L-serine | cytosol | 3.1.3.3 | BN9444_RS02715 or serB [BN9444_RS13095] or BN9444_RS02370 | -
Glycine Hydroxymethyltransferase, Reversible | L-serine + 5,6,7,8-Tetrahydrofolate ⇌ Glycine + H2O + 5,10-Methylenetetrahydrofolate | cytosol | 2.1.2.1 | glyA [BN9444_RS06600] | -
glycine-cleavage complex | Glycine + H+ + Lipoylprotein → S-Aminomethyldihydrolipoylprotein + CO2 | cytosol | 1.4.4.2 | gcvP [BN9444_RS11230] | -
glycine cleavage complex | S-Aminomethyldihydrolipoylprotein + 5,6,7,8-Tetrahydrofolate → Dihydrolipolprotein + 5,10-Methylenetetrahydrofolate + Ammonium | cytosol | 2.1.2.10 | gcvH [BN9444_RS13285] | -
glycine-cleavage complex | Dihydrolipolprotein + NAD+ → H+ + Lipoylprotein + NADH | cytosol | 1.8.1.4 | lpdA [BN9444_RS02555] | -

Genes: BN9444_RS02820, BN9444_RS02825, BN9444_RS06475, BN9444_RS07600, gcvP, gcvH, lpdA, glyA, thrB, BN9444_RS12095, serA, serC, BN9444_RS02715, serB, BN9444_RS02370, ilvA, thrC

Subsystem: Glycine, serine, alanine, and threonine metabolism